Organism: Arabidopsis thaliana
Source: PlantRegMap

Targets with a motif in open or footprinted chromatin (242):
AT5G02730, AT5G41640, ERD1, AT1G18900, CYP97B3, AT4G23910, CAM3, AT1G77480, AT3G62285, AT3G02460, TAF13, MOS2, AT5G06280, AT1G07500, AT1G17510, MIOX2, AT2G35480, SPPL2, IQD3, PAD2, SKIP4, RR10, AT5G57480, MUR3, AT4G36530,
AT4G02715, DREB2C, AT1G71070, AT3G61340, AT4G35030, AT4G38552, AT4G08730, APK2A, ZF3, AT2G38790, AT5G45700, DIP2, AT1G20760, PP2-B10, AT2G02370, EMB2816, AT3G26720, AT5G24080, FLS5, AT5G47300, WAK2, AT3G11415, AT1G64850, AT1G28260, AT5G08535,
AT5G66052, AT5G14980, LGT8, TAPX, ORP2A, AT1G15680, AT5G65470, AT3G62280, AT1G02813, AT3G27880, AT3G20350, AT1G80980, AT1G80530, CYCD3;3, AT5G22040, EBS5, SIGA, NTMC2T6.2, AT1G29100, AT5G06970, AT5G60285, AT5G55980, AT5G25475, AT2G20320, MYB45,
AT5G15190, AT3G02590, CYCD3;2, FHY1, NAP1;3, AT5G67550, ABCF2, LQY1, AT3G22850, AT1G49900, AT3G05170, AT3G10760, AT3G01190, LCR60, AT3G53490, AT3G05350, ftsh10, 2-Cys Prx B, AT3G15040, AT5G38500, AT1G71520, AT1G52430, AT4G04925, BT2, AT5G35690,
ATB' ALPHA, ROC4, AT2G18193, BAG2, GLP10, AT5G18490, AT5G53960, AT3G09430, AT1G30680, AT5G12980, AT1G05220, KEA5, ATMAP65-6, AT1G03440, AT1G80990, AT5G47290, Hop2, RAD23C, AT1G30757, ADH1, AT1G61880, AT3G57020, APD2, PLP4, AT3G26010,
NAC058, PIRL1, RS31a, PUB19, AT2G40081, CI51, DBR1, AT5G10080, AT5G65440, AT3G46890, AT3G60340, AIG2L, AT5G64541, AT1G73340, AT5G51840, SPL2, RS2Z32, CDC25, AT1G62730, SIP4, AT5G41960, AT1G74450, AT3G53980, AT5G01460, AT3G51670,
ICK1, MGT7, AT4G28290, CYP88A3, GAE2, AT1G24080, SKdZeta, AT5G12010, AT5G11850, DRP4C, ARFA1E, AT3G02650, AT2G45590, LHB1B1, AT5G24040, AT5G03450, AT1G24090, AT2G22360, AT2G18190, TIL, MIR164c, SNRK2.3, AT4G08740, AT4G03435, AT5G10980,
WLIM2a, VPS26A, AT1G69630, ABCB4, AT1G77992, AT5G10070, PBA1, PLL5, AT1G68950, WRKY25, AT4G38560, AT4G03600, PHYB, AT3G09410, AT1G48953, AT1G69030, PHB5, MYC2, AT1G74448, AT3G52350, AT5G41650, AT2G02660, AT5G14110, AT3G57380, ATGSTF13,
MDAR1, AT2G46995, CEP2, CYP710A1, AT5G48460, AT1G05270, AT5G44350, AT3G19508, AT1G20750, ROPGAP3, GRP2B, AT1G26410, AT3G60420, AT1G77890, AT2G35470, GLX2-5, EMB2770, AT1G51840, GXMT1, AT1G52330, AT3G26115, AT1G08910, AT3G61690, AT1G62330, SCAMP2,
EDA7, AT2G46620, NDA1, EIF4B2, AT4G28330, AT2G41170, AT5G39240, AT1G52450, AT1G62870, AT5G03452, AT3G57000, AT2G43960, ELF4, AT5G66780, GAD5, AT1G34050, HDG4

Regulon: NAC075 targets
Transcription factor gene: AT4G29230
